Oxidative phosphorylation in Phocoena sinus

Class: Energy metabolism. Proteins placed by automatic annotation (unreviewed entries).

Other members. Genes: ENSPSNG00000001093.1 (A0A8C9AWW9), COX5A (A0A8C9AZM9), COX7B2 (A0A8C9B665), LOC116751377 (A0A8C9B9S1), COX8A (A0A8C9BFB2), ENSPSNG00000007566.1 (A0A8C9BKJ6), LOC116738753 (A0A8C9BLP5), LOC116756349 (A0A8C9BNT7), COX4I2 (A0A8C9BPB1), LOC116758066 (A0A8C9BQ05), ENSPSNG00000010228.1 (A0A8C9BR01), ENSPSNG00000013296.1 (A0A8C9C303), COX4I1 (A0A8C9CQD4), ENSPSNG00000004906.1 (A0A8C9DYR4), ENSPSNG00000009898.1 (A0A8C9E2Q4), COX6A2 (A0A8C9E5T1), COX6C (A0A8C9E7F2), LOC116747406 (A0A8C9ECP6), LOC116747960 (A0A8C9EDQ3)
